Valine, leucine and isoleucine degradation - Thiothrix unzii
KEGG pathway tun00280
Organism: Thiothrix unzii (Prokaryotes > Bacteria > other Gammaproteobacteria > Thiothrix)
Projected from a reference pathway through KEGG orthologs, so not all of it need apply to this organism.
Only part of this genome's gene assignments is listed here.
Class: Metabolism > Amino acid metabolism

## Reactions
L-Leucine <=> 4-Methyl-2-oxopentanoate. L-Leucine + 2-Oxoglutarate <=> 4-Methyl-2-oxopentanoate + L-Glutamate (R01090, EC 2.6.1.42). Catalysed by branched-chain amino acid aminotransferase: ilvE (J9260_01180), J9260_01620.
Enzyme N6-(dihydrolipoyl)lysine => Enzyme N6-(lipoyl)lysine. Enzyme N6-(dihydrolipoyl)lysine + NAD+ <=> Enzyme N6-(lipoyl)lysine + NADH + H+ (R07618, EC 1.8.1.4). Catalysed by dihydrolipoyl dehydrogenase: lpdA (J9260_03885), lpdA (J9260_04470).
2-Methylbut-2-enoyl-CoA => (2S,3S)-3-Hydroxy-2-methylbutanoyl-CoA. (2S,3S)-3-Hydroxy-2-methylbutanoyl-CoA <=> 2-Methylbut-2-enoyl-CoA + H2O (R04204, EC 4.2.1.17). Catalysed by 3-hydroxyacyl-CoA dehydrogenase / enoyl-CoA hydratase / 3-hydroxybutyryl-CoA epimerase: J9260_03270.
(2S,3S)-3-Hydroxy-2-methylbutanoyl-CoA <=> 2-Methylacetoacetyl-CoA. (2S,3S)-3-Hydroxy-2-methylbutanoyl-CoA + NAD+ <=> 2-Methylacetoacetyl-CoA + NADH + H+ (R04203, EC 1.1.1.35). Catalysed by 3-hydroxyacyl-CoA dehydrogenase / enoyl-CoA hydratase / 3-hydroxybutyryl-CoA epimerase: J9260_03270.
Acetyl-CoA <=> Acetoacetyl-CoA. 2 Acetyl-CoA <=> CoA + Acetoacetyl-CoA (R00238, EC 2.3.1.9). Catalysed by acetyl-CoA C-acetyltransferase: J9260_11010.
2-Methylprop-2-enoyl-CoA => (S)-3-Hydroxyisobutyryl-CoA. 2-Methylprop-2-enoyl-CoA + H2O <=> (S)-3-Hydroxyisobutyryl-CoA (R04224, EC 4.2.1.17). Catalysed by 3-hydroxyacyl-CoA dehydrogenase / enoyl-CoA hydratase / 3-hydroxybutyryl-CoA epimerase: J9260_03270.
3-Methylcrotonyl-CoA <=> 3-Hydroxyisovaleryl-CoA. 3-Hydroxyisovaleryl-CoA <=> 3-Methylcrotonyl-CoA + H2O (R04137, EC 4.2.1.17). Catalysed by 3-hydroxyacyl-CoA dehydrogenase / enoyl-CoA hydratase / 3-hydroxybutyryl-CoA epimerase: J9260_03270.
L-Valine <=> 3-Methyl-2-oxobutanoic acid. L-Valine + 2-Oxoglutarate <=> 3-Methyl-2-oxobutanoic acid + L-Glutamate (R01214, EC 2.6.1.42). Catalysed by branched-chain amino acid aminotransferase: ilvE, J9260_01620.
L-Isoleucine <=> (S)-3-Methyl-2-oxopentanoic acid. L-Isoleucine + 2-Oxoglutarate <=> (S)-3-Methyl-2-oxopentanoic acid + L-Glutamate (R02199, EC 2.6.1.42). Catalysed by branched-chain amino acid aminotransferase: ilvE, J9260_01620.
